Tetrahydrobiopterin biosynthesis in Steinernema glaseri

Class: Cofactor biosynthesis. Proteins placed by automatic annotation (unreviewed entries).

Other members. Genes: A0A1I7XYY6
